Organism: Asparagus officinalis
Source: MapMan bin assignment (PLAZA 5.0)

Genes assigned to this bin (4):
evm.TU.AsparagusV1_04.1393.V1.1, evm.TU.AsparagusV1_07.1702.V1.1, evm.TU.AsparagusV1_08.3071.V1.1, evm.TU.AsparagusV1_10.508.V1.1

MapMan bin: Solute transport > channels > MIP family > small basic intrinsic protein (SIP)
Identifier: 24.3.1.4
Parent bin: Solute transport > channels > MIP family
